Pathway: Ubiquinone and other terpenoid-quinone biosynthesis - Flavobacterium oryzicola
KEGG pathway foy00130
Organism: Flavobacterium oryzicola (Prokaryotes > Bacteria > Bacteroidota > Flavobacterium)
The steps and any description are KEGG's general ones. This genome's genes are matched to them by orthology.
Only part of this genome's gene assignments is listed here.
Class: Metabolism > Metabolism of cofactors and vitamins

[Reactions]
3-(4-Hydroxyphenyl)pyruvate => Homogentisate. 3-(4-Hydroxyphenyl)pyruvate + Oxygen <=> Homogentisate + CO2 (R02521, EC 1.13.11.27). Catalysed by 4-hydroxyphenylpyruvate dioxygenase: hppD (PQ463_16720).
